Aminoacyl-tRNA biosynthesis - Anaerococcus prevotii
KEGG pathway apr00970
Organism: Anaerococcus prevotii (Prokaryotes > Bacteria > other Bacillota > Anaerococcus)
Derived from the reference map by orthology, which does not show that the pathway is active here.
Class: Genetic Information Processing > Translation

Reactions:
L-Tyrosine => L-Tyrosyl-tRNA(Tyr). ATP + L-Tyrosine + tRNA(Tyr) <=> AMP + Diphosphate + L-Tyrosyl-tRNA(Tyr) (R02918, EC 6.1.1.1). Catalysed by tyrosyl-tRNA synthetase: Apre_1514.
L-Alanine => L-Alanyl-tRNA. ATP + L-Alanine + tRNA(Ala) <=> AMP + Diphosphate + L-Alanyl-tRNA (R03038, EC 6.1.1.7). Catalysed by alanyl-tRNA synthetase: Apre_0936.
L-Arginine => L-Arginyl-tRNA(Arg). ATP + L-Arginine + tRNA(Arg) <=> AMP + Diphosphate + L-Arginyl-tRNA(Arg) (R03646, EC 6.1.1.19). Catalysed by arginyl-tRNA synthetase: Apre_1335.
L-Asparagine => L-Asparaginyl-tRNA(Asn). ATP + L-Asparagine + tRNA(Asn) <=> AMP + Diphosphate + L-Asparaginyl-tRNA(Asn) (R03648, EC 6.1.1.22). Catalysed by asparaginyl-tRNA synthetase: Apre_1198.
L-Asparaginyl-tRNA(Asn) => L-Aspartyl-tRNA(Asn). L-Asparaginyl-tRNA(Asn) + L-Glutamate + Orthophosphate + ADP <=> L-Aspartyl-tRNA(Asn) + L-Glutamine + ATP + H2O (R04212, EC 6.3.5.6). Catalysed by aspartyl-tRNA(Asn)/glutamyl-tRNA(Gln) amidotransferase subunit A: Apre_0979; aspartyl-tRNA(Asn)/glutamyl-tRNA(Gln) amidotransferase subunit B: Apre_0978; aspartyl-tRNA(Asn)/glutamyl-tRNA(Gln) amidotransferase subunit C: Apre_0980.
L-Cysteine => L-Cysteinyl-tRNA(Cys). ATP + L-Cysteine + tRNA(Cys) <=> AMP + Diphosphate + L-Cysteinyl-tRNA(Cys) (R03650, EC 6.1.1.16). Catalysed by cysteinyl-tRNA synthetase: Apre_1645.
L-Glutamate => L-Glutamyl-tRNA(Gln). ATP + L-Glutamate + tRNA(Gln) <=> AMP + Diphosphate + L-Glutamyl-tRNA(Gln) (R03651, EC 6.1.1.24). Catalysed by nondiscriminating glutamyl-tRNA synthetase: Apre_1646.
Glutaminyl-tRNA => L-Glutamyl-tRNA(Gln). Glutaminyl-tRNA + L-Glutamate + Orthophosphate + ADP <=> L-Glutamyl-tRNA(Gln) + L-Glutamine + ATP + H2O (R03905, EC 6.3.5.7). Catalysed by aspartyl-tRNA(Asn)/glutamyl-tRNA(Gln) amidotransferase subunit A: Apre_0979; aspartyl-tRNA(Asn)/glutamyl-tRNA(Gln) amidotransferase subunit B: Apre_0978; aspartyl-tRNA(Asn)/glutamyl-tRNA(Gln) amidotransferase subunit C: Apre_0980.
Glycine => Glycyl-tRNA(Gly). ATP + Glycine + tRNA(Gly) <=> AMP + Diphosphate + Glycyl-tRNA(Gly) (R03654, EC 6.1.1.14). Catalysed by glycyl-tRNA synthetase alpha chain: Apre_0334; glycyl-tRNA synthetase beta chain: Apre_0335.
L-Histidine => L-Histidyl-tRNA(His). ATP + L-Histidine + tRNA(His) <=> AMP + Diphosphate + L-Histidyl-tRNA(His) (R03655, EC 6.1.1.21). Catalysed by histidyl-tRNA synthetase: Apre_1363.
L-Isoleucine => L-Isoleucyl-tRNA(Ile). ATP + L-Isoleucine + tRNA(Ile) <=> AMP + Diphosphate + L-Isoleucyl-tRNA(Ile) (R03656, EC 6.1.1.5). Catalysed by isoleucyl-tRNA synthetase: Apre_0284.
L-Leucine => L-Leucyl-tRNA. ATP + L-Leucine + tRNA(Leu) <=> AMP + Diphosphate + L-Leucyl-tRNA (R03657, EC 6.1.1.4). Catalysed by leucyl-tRNA synthetase: Apre_1197.
L-Lysine => L-Lysyl-tRNA. ATP + L-Lysine + tRNA(Lys) <=> AMP + Diphosphate + L-Lysyl-tRNA (R03658, EC 6.1.1.6). Catalysed by lysyl-tRNA synthetase, class II: Apre_0628.
L-Methionine => L-Methionyl-tRNA. ATP + L-Methionine + tRNA(Met) <=> AMP + Diphosphate + L-Methionyl-tRNA (R03659, EC 6.1.1.10). Catalysed by methionyl-tRNA synthetase: Apre_1512.
L-Methionyl-tRNA + 10-Formyltetrahydrofolate <=> Tetrahydrofolate + N-Formylmethionyl-tRNA (R03940, EC 2.1.2.9). Catalysed by methionyl-tRNA formyltransferase: Apre_0663.
L-Phenylalanine => L-Phenylalanyl-tRNA(Phe). ATP + L-Phenylalanine + tRNA(Phe) <=> AMP + Diphosphate + L-Phenylalanyl-tRNA(Phe) (R03660, EC 6.1.1.20). Catalysed by phenylalanyl-tRNA synthetase alpha chain: Apre_1340; phenylalanyl-tRNA synthetase beta chain: Apre_1339.
L-Proline => L-Prolyl-tRNA(Pro). ATP + L-Proline + tRNA(Pro) <=> AMP + Diphosphate + L-Prolyl-tRNA(Pro) (R03661, EC 6.1.1.15). Catalysed by prolyl-tRNA synthetase: Apre_0748.
L-Serine => L-Seryl-tRNA(Ser). ATP + L-Serine + tRNA(Ser) <=> AMP + Diphosphate + L-Seryl-tRNA(Ser) (R03662, EC 6.1.1.11). Catalysed by seryl-tRNA synthetase: Apre_0581.
L-Threonine => L-Threonyl-tRNA(Thr). ATP + L-Threonine + tRNA(Thr) <=> AMP + Diphosphate + L-Threonyl-tRNA(Thr) (R03663, EC 6.1.1.3). Catalysed by threonyl-tRNA synthetase: Apre_1664.
L-Tryptophan => L-Tryptophanyl-tRNA(Trp). ATP + L-Tryptophan + tRNA(Trp) <=> AMP + Diphosphate + L-Tryptophanyl-tRNA(Trp) (R03664, EC 6.1.1.2). Catalysed by tryptophanyl-tRNA synthetase: Apre_1247.
L-Valine => L-Valyl-tRNA(Val). ATP + L-Valine + tRNA(Val) <=> AMP + Diphosphate + L-Valyl-tRNA(Val) (R03665, EC 6.1.1.9). Catalysed by valyl-tRNA synthetase: Apre_1241.
L-Aspartate => L-Aspartyl-tRNA(Asp). tRNA(Asp) + L-Aspartate + ATP <=> L-Aspartyl-tRNA(Asp) + Diphosphate + AMP (R05577, EC 6.1.1.12). Catalysed by aspartyl-tRNA synthetase: Apre_0913.
L-Glutamate => L-Glutamyl-tRNA(Glu). tRNA(Glu) + L-Glutamate + ATP <=> L-Glutamyl-tRNA(Glu) + Diphosphate + AMP (R05578, EC 6.1.1.24). Catalysed by nondiscriminating glutamyl-tRNA synthetase: Apre_1646.
L-Serine => L-Seryl-tRNA(Sec). ATP + L-Serine + tRNA(Sec) <=> AMP + Diphosphate + L-Seryl-tRNA(Sec) (R08218, EC 6.1.1.11). Catalysed by seryl-tRNA synthetase: Apre_0581.

Other genes on the map:
Apre_R0006: tRNA-Ala [K14218]
Apre_R0028: tRNA-Ala [K14218]
Apre_R0059: tRNA-Ala [K14218]
Apre_R0019: tRNA-Arg [K14219]
Apre_R0043: tRNA-Arg [K14219]
Apre_R0046: tRNA-Arg [K14219]
Apre_R0010: tRNA-Asn [K14220]
Apre_R0056: tRNA-Asn [K14220]
Apre_R0015: tRNA-Asp [K14221]
Apre_R0050: tRNA-Asp [K14221]
Apre_R0061: tRNA-Cys [K14222]
Apre_R0004: tRNA-Gln [K14223]
Apre_R0020: tRNA-Gln [K14223]
Apre_R0013: tRNA-Glu [K14224]
Apre_R0052: tRNA-Glu [K14224]
Apre_R0053: tRNA-Glu [K14224]
Apre_R0018: tRNA-Gly [K14225]
Apre_R0047: tRNA-Gly [K14225]
Apre_R0048: tRNA-Gly [K14225]
Apre_R0062: tRNA-Gly [K14225]
Apre_R0045: tRNA-His [K14226]
Apre_R0026: tRNA-Ile [K14227]
Apre_R0032: tRNA-Ile [K14227]
Apre_R0011: tRNA-Leu [K14228]
Apre_R0029: tRNA-Leu [K14228]
Apre_R0034: tRNA-Leu [K14228]
Apre_R0044: tRNA-Leu [K14228]
Apre_R0021: tRNA-Lys [K14229]
Apre_R0040: tRNA-Lys [K14229]
Apre_R0012: tRNA-Met [K14230]
Apre_R0027: tRNA-Met [K14230]
Apre_R0054: tRNA-Met [K14230]
Apre_R0055: tRNA-Met [K14230]
Apre_R0024: tRNA-Phe [K14231]
Apre_R0063: tRNA-Phe [K14231]
Apre_R0064: tRNA-Pro [K14232]
Apre_R0022: tRNA-Ser [K14233]
Apre_R0023: tRNA-Ser [K14233]
Apre_R0037: tRNA-Ser [K14233]
Apre_R0016: tRNA-Thr [K14234]
Apre_R0035: tRNA-Thr [K14234]
Apre_R0042: tRNA-Thr [K14234]
Apre_R0049: tRNA-Thr [K14234]
Apre_R0025: tRNA-Trp [K14235]
Apre_R0017: tRNA-Tyr [K14236]
Apre_R0014: tRNA-Val [K14237]
Apre_R0051: tRNA-Val [K14237]
